A KEGG organism pathway
Organism: Streptomyces cyaneogriseus (Prokaryotes > Bacteria > Actinomycetota > Streptomyces)
The steps and any description are KEGG's general ones. This genome's genes are matched to them by orthology.

[Reactions]
- Chloroacetaldehyde => Chloroacetic acid. Chloroacetaldehyde + NAD+ + H2O <=> Chloroacetic acid + NADH + H+ (R05286, EC 1.2.1.3). Catalysed by aldehyde dehydrogenase (NAD+): TU94_02070, TU94_14975, TU94_20550, TU94_07230.
- trans-3-Chloro-2-propene-1-ol => trans-3-Chloroallyl aldehyde. trans-3-Chloro-2-propene-1-ol + NAD+ <=> trans-3-Chloroallyl aldehyde + NADH + H+ (R05233, EC 1.1.1.1). Catalysed by S-(hydroxymethyl)glutathione dehydrogenase / alcohol dehydrogenase: TU94_07225; alcohol dehydrogenase, propanol-preferring: TU94_01660.
- trans-3-Chloroallyl aldehyde => trans-3-Chloroacrylic acid. trans-3-Chloroallyl aldehyde + H2O <=> trans-3-Chloroacrylic acid + 2 H+ (R05237, EC 1.2.1.3). Catalysed by aldehyde dehydrogenase (NAD+): TU94_02070, TU94_14975, TU94_20550, TU94_07230.
- cis-3-Chloro-2-propene-1-ol => cis-3-Chloroallyl aldehyde. cis-3-Chloro-2-propene-1-ol + NAD+ <=> cis-3-Chloroallyl aldehyde + NADH + H+ (R05234, EC 1.1.1.1). Catalysed by S-(hydroxymethyl)glutathione dehydrogenase / alcohol dehydrogenase: TU94_07225; alcohol dehydrogenase, propanol-preferring: TU94_01660.
- cis-3-Chloroallyl aldehyde => cis-3-Chloroacrylic acid. cis-3-Chloroallyl aldehyde + H2O <=> cis-3-Chloroacrylic acid + 2 H+ (R05238, EC 1.2.1.3). Catalysed by aldehyde dehydrogenase (NAD+): TU94_02070, TU94_14975, TU94_20550, TU94_07230.

Name of this pathway: Chloroalkane and chloroalkene degradation - Streptomyces cyaneogriseus
KEGG pathway scw00625
Class: Metabolism > Xenobiotics biodegradation and metabolism
